One subsystem of Rathayibacter_sp__Leaf296_SEED_model (roschlec/phdproject), a genome-scale metabolic model of Rathayibacter sp. Leaf296: 4 reactions and 4 genes.
The model file names no subsystems; reactions are grouped by the subsystem or pathway that their identifiers have in BiGG, VMH, KEGG or MetaCyc, so a group may be only a fragment of its pathway.

1. Palmitoyl-CoA:retinol O-acyltransferase, EC 2.3.1.76
   Palmitoyl-CoA + Retinol <=> CoA + Retinol palmitate  (cytosol_0)
   Genes: fig|1736327.6.peg.3218

2. Acyl-CoA:retinol O-acyltransferase, EC 2.3.1.76
   Retinol + Acyl-CoA <=> CoA + H+ + Retinyl ester  (cytosol_0)
   Genes: fig|1736327.6.peg.3218

3. Retinol:NAD+ oxidoreductase, EC 1.1.1.1, 1.1.1.105
   NAD + Retinol <=> NADH + H+ + Retinal  (cytosol_0)
   Genes: fig|1736327.6.peg.406 or fig|1736327.6.peg.815 or fig|1736327.6.peg.2890

4. Palmitoyl-CoA:retinol O-acyltransferase, EC 2.3.1.76
   Palmitoyl-CoA + 11-cis-Retinol <=> CoA + 11-cis-Retinyl palmitate  (cytosol_0)
   Genes: fig|1736327.6.peg.3218

Genes: fig|1736327.6.peg.3218, fig|1736327.6.peg.406, fig|1736327.6.peg.815, fig|1736327.6.peg.2890

Subsystem: Retinol metabolism